Pyruvate oxidation in Luteolibacter luteus G-1-1-1

Genome GCF_012913485.1 (Verrucomicrobiota); 3 of 10 orthologous groups present.

- AcoB, Pyruvate/2-oxoglutarate/acetoin dehydrogenase complex, dehydrogenase (E1) component, beta subunit (COG0022; EC 1.2.4.1): HHL09_RS04480 (WP_169453279.1, 322 aa), HHL09_RS12695 (WP_169455007.1, 328 aa)
  N(6)-[(R)-lipoyl]-L-lysyl-[protein] + pyruvate + H(+) = N(6)-[(R)-S(8)-acetyldihydrolipoyl]-L-lysyl-[protein] + CO2
- AceF, Pyruvate/2-oxoglutarate dehydrogenase complex, dihydrolipoamide acyltransferase (E2) component (COG0508; EC 2.3.1.12): HHL09_RS04475 (WP_169453278.1, 409 aa), HHL09_RS12680 (WP_169455004.1, 439 aa), HHL09_RS22775 (WP_169456975.1, 474 aa)
  N(6)-[(R)-dihydrolipoyl]-L-lysyl-[protein] + acetyl-CoA = N(6)-[(R)-S(8)-acetyldihydrolipoyl]-L-lysyl-[protein] + CoA
- AcoA, TPP-dependent pyruvate or acetoin dehydrogenase subunit alpha (COG1071; EC 1.2.4.1): HHL09_RS04485 (WP_169453280.1, 315 aa), HHL09_RS08560 (WP_169454146.1, 107 aa), HHL09_RS08565 (WP_169454147.1, 141 aa), HHL09_RS12700 (WP_169455008.1, 360 aa)
  N(6)-[(R)-lipoyl]-L-lysyl-[protein] + pyruvate + H(+) = N(6)-[(R)-S(8)-acetyldihydrolipoyl]-L-lysyl-[protein] + CO2
Not found in this genome: PorA (COG0674), PorB (COG1013), PorG (COG1014), PorD (COG1144), PflD (COG1882), AceE (COG2609), PDC1 (COG3961)
